A KEGG organism pathway
Organism: Cherax quadricarinatus (Australian red claw crayfish) (Eukaryotes > Animals > other Arthropods > Crustaceans)
The steps and any description are KEGG's general ones. This genome's genes are matched to them by orthology.

[Reaction sequence 1]
1. Pantothenate => D-4'-Phosphopantothenate. ATP + Pantothenate <=> ADP + D-4'-Phosphopantothenate (R03018, EC 2.7.1.33). Catalysed by type II pantothenate kinase: fbl (128701070).
2. D-4'-Phosphopantothenate => (R)-4'-Phosphopantothenoyl-L-cysteine. ATP + D-4'-Phosphopantothenate + L-Cysteine <=> AMP + Diphosphate + (R)-4'-Phosphopantothenoyl-L-cysteine (R04230, EC 6.3.2.51). Catalysed by phosphopantothenate---cysteine ligase (ATP): Ppcs (128693276).
3. (R)-4'-Phosphopantothenoyl-L-cysteine => Pantetheine 4'-phosphate. (R)-4'-Phosphopantothenoyl-L-cysteine <=> Pantetheine 4'-phosphate + CO2 (R03269, EC 4.1.1.36). Catalysed by phosphopantothenoylcysteine decarboxylase: Ppcdc (128693255).
4. Pantetheine 4'-phosphate <=> Dephospho-CoA. ATP + Pantetheine 4'-phosphate <=> Diphosphate + Dephospho-CoA (R03035, EC 2.7.7.3). Catalysed by phosphopantetheine adenylyltransferase / dephospho-CoA kinase: Ppat-Dpck (128703431).
5. Dephospho-CoA => CoA. ATP + Dephospho-CoA <=> ADP + CoA (R00130, EC 2.7.1.24). Catalysed by phosphopantetheine adenylyltransferase / dephospho-CoA kinase: Ppat-Dpck.

[Reaction sequence 2]
1. Uracil <=> 5,6-Dihydrouracil. 5,6-Dihydrouracil + NADP+ <=> Uracil + NADPH + H+ (R00978, EC 1.3.1.2). Catalysed by dihydropyrimidine dehydrogenase (NADP+): su(r) (128688268).
2. 5,6-Dihydrouracil => 3-Ureidopropionate. 5,6-Dihydrouracil + H2O <=> 3-Ureidopropionate (R02269, EC 3.5.2.2). Catalysed by dihydropyrimidinase: CRMP (128698365).
3. 3-Ureidopropionate => beta-Alanine. 3-Ureidopropionate + H2O <=> beta-Alanine + CO2 + Ammonia (R00905, EC 3.5.1.6). Catalysed by beta-ureidopropionase: pyd3 (128691702).
4. New starting compound: Thymine => (R)-5,6-Dihydrothymine. (R)-5,6-Dihydrothymine + NADP+ <=> Thymine + NADPH + H+ (R01415, EC 1.3.1.2). Catalysed by dihydropyrimidine dehydrogenase (NADP+): su(r).
5. (R)-5,6-Dihydrothymine => (R)-3-Ureidoisobutyrate. (R)-5,6-Dihydrothymine + H2O <=> (R)-3-Ureidoisobutyrate (R03055, EC 3.5.2.2). Catalysed by dihydropyrimidinase: CRMP.
6. (R)-3-Ureidoisobutyrate => (R)-3-Amino-2-methylpropanoate. (R)-3-Ureidoisobutyrate + H2O <=> (R)-3-Amino-2-methylpropanoate + CO2 + Ammonia (R04666, EC 3.5.1.6). Catalysed by beta-ureidopropionase: pyd3.

[Further reactions]
* L-Valine <=> 3-Methyl-2-oxobutanoic acid. L-Valine + 2-Oxoglutarate <=> 3-Methyl-2-oxobutanoic acid + L-Glutamate (R01214, EC 2.6.1.42). Catalysed by branched-chain amino acid aminotransferase: Bcat (128687243).
* L-Aspartate => beta-Alanine. L-Aspartate <=> beta-Alanine + CO2 (R00489, EC 4.1.1.11). Catalysed by sulfinoalanine decarboxylase / aspartate 1-decarboxylase: 128691793, 128693899.
* 3-Aminopropanal => beta-Alanine. 3-Aminopropanal + NAD+ + H2O <=> beta-Alanine + NADH + H+ (R00904, EC 1.2.1.3). Catalysed by aldehyde dehydrogenase (NAD+): 128694845, 128698763, 128705651.
* Pantetheine 4'-phosphate <=> Dephospho-CoA. Dephospho-CoA + H2O <=> Pantetheine 4'-phosphate + AMP (R03036, EC 3.6.1.9). Catalysed by ectonucleotide pyrophosphatase/phosphodiesterase family member 1/3: 128685186, 128694126, 128702469.
* Pantetheine => Pantetheine 4'-phosphate. ATP + Pantetheine <=> ADP + Pantetheine 4'-phosphate (R02971, EC 2.7.1.33). Catalysed by type II pantothenate kinase: fbl.
* N-((R)-Pantothenoyl)-L-cysteine => (R)-4'-Phosphopantothenoyl-L-cysteine. ATP + N-((R)-Pantothenoyl)-L-cysteine <=> ADP + (R)-4'-Phosphopantothenoyl-L-cysteine (R04391, EC 2.7.1.33). Catalysed by type II pantothenate kinase: fbl.

Name of this pathway: Pantothenate and CoA biosynthesis - Cherax quadricarinatus (Australian red claw crayfish)
KEGG pathway cqd00770
Class: Metabolism > Metabolism of cofactors and vitamins

[Modules complete in this genome]
* Pyrimidine degradation, uracil => beta-alanine, thymine => 3-aminoisobutanoate (M00046)
* Coenzyme A biosynthesis, pantothenate => CoA (M00120)
